A KEGG organism pathway
Organism: Chionomys nivalis (European snow vole) (Eukaryotes > Animals > Mammals > Rodents)
The steps and any description are KEGG's general ones. This genome's genes are matched to them by orthology.
Only part of this genome's gene assignments is listed here.

Reactions
Phenylpyruvate <=> L-Phenylalanine. L-Phenylalanine + 2-Oxoglutarate <=> Phenylpyruvate + L-Glutamate (R00694, EC 2.6.1.1, 2.6.1.5). Catalysed by tyrosine aminotransferase: Tat (130863806); aspartate aminotransferase, cytoplasmic: Got1l1 (130863036), Got1 (130880066); aspartate aminotransferase, mitochondrial: Got2 (130863898), 130869710.
3-(4-Hydroxyphenyl)pyruvate <=> L-Tyrosine. L-Tyrosine + 2-Oxoglutarate <=> 3-(4-Hydroxyphenyl)pyruvate + L-Glutamate (R00734, EC 2.6.1.1, 2.6.1.5). Catalysed by tyrosine aminotransferase: Tat; aspartate aminotransferase, cytoplasmic: Got1l1, Got1; aspartate aminotransferase, mitochondrial: Got2, 130869710.
L-Phenylalanine => Phenylpyruvate. L-Phenylalanine + H2O + Oxygen <=> Phenylpyruvate + Ammonia + Hydrogen peroxide (R00689, EC 1.4.3.2). Catalysed by L-amino-acid oxidase: 130876999.
L-Phenylalanine => L-Tyrosine. Tetrahydrobiopterin + L-Phenylalanine + Oxygen <=> Dihydrobiopterin + L-Tyrosine + H2O (R01795, EC 1.14.16.1). Catalysed by phenylalanine-4-hydroxylase: Pah (130866572).
L-Tyrosine => 3-(4-Hydroxyphenyl)pyruvate. L-Tyrosine + H2O + Oxygen <=> 3-(4-Hydroxyphenyl)pyruvate + Ammonia + Hydrogen peroxide (R00729, EC 1.4.3.2). Catalysed by L-amino-acid oxidase: 130876999.

The pathway described above: Phenylalanine, tyrosine and tryptophan biosynthesis - Chionomys nivalis (European snow vole)
KEGG pathway cnl00400
Class: Metabolism > Amino acid metabolism
